Plant reproduction > pollination and fertilization
Solanum tuberosum, MapMan bin assignment (Mercator4 v7, UniTato)

Identifier: 28.2
Parent bin: Plant reproduction
Child terms with annotated genes: 28 > 2 > 6 (4); Plant reproduction > pollination and fertilization > pollen tube growth (18); Plant reproduction > pollination and fertilization > pollen aperture formation (4); Plant reproduction > pollination and fertilization > gamete membrane fusogen *(HAP2) (1); Plant reproduction > pollination and fertilization > gamete fusion factor *(DMP8-9) (2); Plant reproduction > pollination and fertilization > gamete adhesion factor *(GEX2) (1); Plant reproduction > pollination and fertilization > karyogamy factor *(GEX1) (1); Plant reproduction > pollination and fertilization > male-female gamete recognition factor *(ANK6) (2); Plant reproduction > pollination and fertilization > gamete viability factor *(DEM1/2) (2)

28 > 2 > 6 (4):
- Soltu.DM.04G027300
- Soltu.DM.11G008620
- Soltu.DM.11G008710
- Sotub11g006110

Plant reproduction > pollination and fertilization > pollen tube growth (18):
Soltu.DM.01G047830, Soltu.DM.02G002000, Soltu.DM.02G002040, Soltu.DM.02G005070, Soltu.DM.02G013600, Soltu.DM.02G022390, Soltu.DM.03G006420, Soltu.DM.03G036990, Soltu.DM.03G037850, Soltu.DM.05G014720, Soltu.DM.05G019220, Soltu.DM.07G006230, Soltu.DM.08G006220, Soltu.DM.08G018610, Soltu.DM.10G015240, Soltu.DM.12G003780, Soltu.DM.12G020130, Soltu.DM.12G026240

Plant reproduction > pollination and fertilization > pollen aperture formation (4):
- Soltu.DM.01G030530
- Soltu.DM.03G030830
- Soltu.DM.08G025330
- Soltu.DM.10G008230

Plant reproduction > pollination and fertilization > gamete membrane fusogen *(HAP2) (1):
Soltu.DM.08G027090

Plant reproduction > pollination and fertilization > gamete fusion factor *(DMP8-9) (2):
Soltu.DM.01G042510, Soltu.DM.05G005100

Plant reproduction > pollination and fertilization > gamete adhesion factor *(GEX2) (1):
- Soltu.DM.01G021510

Plant reproduction > pollination and fertilization > karyogamy factor *(GEX1) (1):
- Soltu.DM.11G007680

Plant reproduction > pollination and fertilization > male-female gamete recognition factor *(ANK6) (2):
- Soltu.DM.12G004140
- Soltu.DM.08G002910

Plant reproduction > pollination and fertilization > gamete viability factor *(DEM1/2) (2):
- Soltu.DM.01G047770
- Soltu.DM.04G033740
